STAMBP: predicted functional interactions
Reactome functional interaction network. Organism: Homo sapiens.

STAMBP has a predicted functional interaction (classifier score) with CHMP4B (0.92).